Organism: Carpinus fangiana
Source: MapMan bin assignment (PLAZA 5.0)

Polypeptide (10):
Cfa013946 Cfa004614 Cfa004086 Cfa013947 Cfa007464 Cfa017882 Cfa018943 Cfa007818 Cfa018185 Cfa019073

MapMan bin: Phytohormone action > signalling peptides > CRP (cysteine-rich-peptide) category > GASA/GAST-peptide activity
Identifier: 11.10.2.1
Parent bin: Phytohormone action > signalling peptides > CRP (cysteine-rich-peptide) category
Child terms with annotated genes: Phytohormone action > signalling peptides > CRP (cysteine-rich-peptide) category > GASA/GAST-peptide activity > GASA-precursor polypeptide (10)
